One subsystem of Gut microbiome atlas model msp_0415, a genome-scale metabolic model of Coprobacter sp. CIM:MAG 570 (metagenomic species pangenome msp_0415): 7 reactions.
The model file names no subsystems; reactions are grouped by the subsystem or pathway that their identifiers have in BiGG, VMH, KEGG or MetaCyc, so a group may be only a fragment of its pathway.

- H2O + LacCer -> beta D-Galactose + Glucocerebroside in the cytosol. beta-D-Galactosyl-1,4-beta-D-glucosylceramide galactohydrolase (EC 3.2.1.23), no gene assigned.
- H2O + GM4 -> Neu5Ac + Cerebroside in the cytosol. Acylneuraminyl hydrolase (EC 3.2.1.18), no gene assigned.
- H2O + Dihydroceramide -> Carboxylic acid + Sphinganine in the cytosol. N-acylsphingosine amidohydrolase (EC 3.5.1.23), no gene assigned.
- H2O + Ceramide II -> Carboxylic acid + Phytosphingosine in the cytosol. Phytoceramide amidohydrolase (EC 3.5.1.23), no gene assigned.
- H2O + Sulfatide -> Sulfate + H+ + Cerebroside in the cytosol. Sulfatide sulfohydrolase (EC 3.1.6.1, 3.1.6.8), no gene assigned.
- H2O + LacCer -> Galactose + Glucocerebroside in the cytosol. beta-D-Galactosyl-1,4-beta-D-glucosylceramide galactohydrolase (EC 3.2.1.23), no gene assigned.
- H2O + Digalactosylceramide -> Galactose + Cerebroside in the cytosol. Digalactosylceramide galactohydrolase (EC 3.2.1.22), no gene assigned.

Subsystem: Sphingolipid metabolism